Malonyl-CoA biosynthesis in Alteraurantiacibacter aestuarii

Class: Lipid metabolism. Proteins placed by automatic annotation (unreviewed entries).

Sub-pathway: malonyl-CoA from acetyl-CoA
Step 1 of 1: acetyl-CoA carboxytransferase (EC 2.1.3.15). Genes: accD (GRI32_03065, A0A844ZJR4)
  N(6)-carboxybiotinyl-L-lysyl-[protein] + acetyl-CoA = N(6)-biotinyl-L-lysyl-[protein] + malonyl-CoA [RHEA:54728]
